PlantSEED subsystem: Lysine and threonine metabolism

Organism: Citrus sinensis. PlantSEED functional roles with their genes and reactions; genes were assigned by protein similarity to curated Arabidopsis enzymes.

Aspartokinase (EC 2.7.2.4)
  genes: orange1.1g008621m, orange1.1g035486m, orange1.1g029942m, orange1.1g020132m
  ATP + L-Aspartate <=> ADP + 4-Phospho-L-aspartate
Aspartate-semialdehyde dehydrogenase (EC 1.2.1.11)
  genes: orange1.1g017153m
  NADP + Phosphate + L-Aspartate4-semialdehyde <=> NADPH + H+ + 4-Phospho-L-aspartate
Homoserine kinase (EC 2.7.1.39)
  genes: orange1.1g017756m
  ATP + L-Homoserine <=> ADP + H+ + O-Phospho-L-homoserine
Threonine synthase (EC 4.2.3.1)
  genes: orange1.1g009781m, orange1.1g009957m
  H2O + O-Phospho-L-homoserine => Phosphate + L-Threonine
Homoserine dehydrogenase (EC 1.1.1.3)
  genes: orange1.1g035486m, orange1.1g029942m, orange1.1g020132m
  NAD + L-Homoserine <=> NADH + H+ + L-Aspartate4-semialdehyde
  NADP + L-Homoserine <=> NADPH + H+ + L-Aspartate4-semialdehyde
4-hydroxy-tetrahydrodipicolinate synthase (EC 4.3.3.7)
  genes: orange1.1g018253m
  Pyruvate + L-Aspartate4-semialdehyde => 2 H2O + H+ + Dihydrodipicolinate
4-hydroxy-tetrahydrodipicolinate reductase (EC 1.17.1.8)
  genes: orange1.1g024671m, orange1.1g022057m
  NADP + tetrahydrodipicolinate <=> NADPH + H+ + Dihydrodipicolinate
  NAD + tetrahydrodipicolinate <=> NADH + H+ + Dihydrodipicolinate
Diaminopimelate epimerase (EC 5.1.1.7)
  genes: orange1.1g017920m
  LL-2,6-Diaminopimelate <=> meso-2,6-Diaminopimelate
Diaminopimelate decarboxylase (EC 4.1.1.20)
  genes: orange1.1g012098m
  H+ + meso-2,6-Diaminopimelate => CO2 + L-Lysine
L,L-diaminopimelate aminotransferase (EC 2.6.1.83)
  genes: orange1.1g045431m, orange1.1g013521m, orange1.1g036024m
  2-Oxoglutarate + LL-2,6-Diaminopimelate => H2O + L-Glutamate + H+ + tetrahydrodipicolinate

Class: Amino acids

MetaCyc pathways covered: L-threonine biosynthesis; L-homoserine biosynthesis; L-lysine biosynthesis VI